Lipoprotein biosynthesis (N-acyl transfer) in Cohaesibacter gelatinilyticus

Class: Protein modification. Proteins placed by automatic annotation (unreviewed entries).

Member: apolipoprotein N-acyltransferase (EC 2.3.1.269). Genes: lnt (SAMN06265368_3072, A0A285PIM3)
  N-terminal S-1,2-diacyl-sn-glyceryl-L-cysteinyl-[lipoprotein] + a glycerophospholipid = N-acyl-S-1,2-diacyl-sn-glyceryl-L-cysteinyl-[lipoprotein] + a 2-acyl-sn-glycero-3-phospholipid + H(+) [RHEA:48228]
